Propanoate metabolism - Basfia succiniciproducens
KEGG pathway bsun00640
Organism: Basfia succiniciproducens (Prokaryotes > Bacteria > other Gammaproteobacteria > Basfia)
The steps and any description are KEGG's general ones. This genome's genes are matched to them by orthology.
Class: Metabolism > Carbohydrate metabolism

[Reactions]
* (Z)-But-2-ene-1,2,3-tricarboxylate <=> (2S,3R)-3-Hydroxybutane-1,2,3-tricarboxylate. (2S,3R)-3-Hydroxybutane-1,2,3-tricarboxylate <=> (Z)-But-2-ene-1,2,3-tricarboxylate + H2O (R04425, EC 4.2.1.99). Catalysed by aconitate hydratase 2 / 2-methylisocitrate dehydratase: A4G13_08505.
* Propanoyl phosphate <=> Propanoyl-CoA. Propanoyl-CoA + Orthophosphate <=> Propanoyl phosphate + CoA (R00921, EC 2.3.1.8). Catalysed by phosphate acetyltransferase: A4G13_02730.
* 2-Oxobutanoate <=> Propanoyl-CoA. 2-Oxobutanoate + CoA <=> Propanoyl-CoA + Formate (R06987, EC 2.3.1.54). Catalysed by formate C-acetyltransferase: A4G13_10380.
* Enzyme N6-(dihydrolipoyl)lysine => Enzyme N6-(lipoyl)lysine. Enzyme N6-(dihydrolipoyl)lysine + NAD+ <=> Enzyme N6-(lipoyl)lysine + NADH + H+ (R07618, EC 1.8.1.4). Catalysed by dihydrolipoyl dehydrogenase: A4G13_04285.
* Propanoate <=> Propanoyl phosphate. ATP + Propanoate <=> ADP + Propanoyl phosphate (R01353, EC 2.7.2.1). Catalysed by acetate kinase: A4G13_02735.
* Acetyl-CoA => Malonyl-CoA. ATP + Acetyl-CoA + HCO3- <=> ADP + Orthophosphate + Malonyl-CoA (R00742, EC 6.4.1.2). Catalysed by acetyl-CoA carboxylase, biotin carboxylase subunit: A4G13_06275; acetyl-CoA carboxylase carboxyl transferase subunit alpha: A4G13_01650; acetyl-CoA carboxylase carboxyl transferase subunit beta: A4G13_03575; acetyl-CoA carboxylase biotin carboxyl carrier protein: A4G13_06280.
* Succinate <=> Succinyl-CoA. ATP + Succinate + CoA <=> ADP + Orthophosphate + Succinyl-CoA (R00405, EC 6.2.1.5). Catalysed by succinyl-CoA synthetase alpha subunit: A4G13_04370; succinyl-CoA synthetase beta subunit: A4G13_04375.
* Glycerone phosphate => Methylglyoxal. Glycerone phosphate <=> Methylglyoxal + Orthophosphate (R01016, EC 4.2.3.3). Catalysed by methylglyoxal synthase: A4G13_01955.
* Propane-1,2-diol <=> (S)-Lactaldehyde. Propane-1,2-diol + NAD+ <=> (S)-Lactaldehyde + NADH + H+ (R02257, EC 1.1.1.77). Catalysed by lactaldehyde reductase: A4G13_08725.
